Arginine and proline metabolism in Amycolatopsis benzoatilytica AK 16 65
Subsystem of EMBL GEMs Amycolatopsis benzoatilytica AK 16 65, a genome-scale metabolic model of Amycolatopsis benzoatilytica AK 16 65. It holds 35 reactions and 44 genes.
The model file names no subsystems; reactions are grouped by the subsystem or pathway that their identifiers have in BiGG, VMH, KEGG or MetaCyc, so a group may be only a fragment of its pathway.

- N2-Acetyl-L-ornithine + H2O => Acetate + Ornithine in the cytosol. Acetylornithine deacetylase (EC 3.5.1.16), encoded by WP_020659758.1 or WP_020660820.1 or WP_084470245.1.
- Carbamoyl phosphate + Ornithine <=> L-Citrulline + H+ + Phosphate in the cytosol. Ornithine carbamoyltransferase (EC 2.1.3.3), encoded by WP_020659901.1 or WP_020660340.1.
- L-Aspartate + ATP + L-Citrulline => AMP + N(omega)-(L-Arginino)succinate + H+ + Diphosphate in the cytosol. Argininosuccinate synthase (EC 6.3.4.5), encoded by WP_020660338.1 or WP_020661635.1.
- N(omega)-(L-Arginino)succinate <=> L-Arginine + Fumarate in the cytosol. Argininosuccinate lyase (EC 4.3.2.1), encoded by WP_020660337.1 or WP_020661635.1.
- L-Arginine + H+ => Agmatine + CO2 in the cytosol. Arginine decarboxylase (EC 4.1.1.19), encoded by WP_020661197.1.
- Agmatine + H2O => Putrescine + Urea in the cytosol. Agmatinase (EC 3.5.3.11), encoded by WP_020658014.1 or WP_020661814.1.
- 2-Oxoglutarate + Putrescine => 4-Aminobutanal + L-Glutamate in the cytosol. Putrescine Transaminase (EC 2.6.1.82), encoded by WP_020665071.1.
- 4-Aminobutanal + H2O + NAD+ => 4-Aminobutanoate + 2 H+ + NADH in the cytosol. Aminobutyraldehyde dehydrogenase (EC 1.2.1.3), encoded by WP_020661620.1 or WP_020662342.1.
- 4-Aminobutanoate + 2-Oxoglutarate => L-Glutamate + Succinic semialdehyde in the cytosol. 4-aminobutyrate transaminase (EC 2.6.1.19), encoded by WP_020657513.1 or WP_020662346.1 or WP_020665071.1.
- Acetyl-CoA + L-Glutamate => N-Acetyl-L-glutamate + CoA + H+ in the cytosol. N-acetylglutamate synthase (EC 2.3.1.1), encoded by WP_020660343.1 or WP_020660672.1.
- N-Acetyl-L-glutamate + ATP => N-Acetyl-L-glutamyl 5-phosphate + ADP in the cytosol. Acetylglutamate kinase (EC 2.7.2.8), encoded by WP_020660342.1.
- N-Acetyl-L-glutamate 5-semialdehyde + NADP+ + Phosphate <=> N-Acetyl-L-glutamyl 5-phosphate + H+ + NADPH in the cytosol. N-acetyl-g-glutamyl-phosphate reductase (EC 1.2.1.38), encoded by WP_020660344.1.
- N2-Acetyl-L-ornithine + 2-Oxoglutarate <=> N-Acetyl-L-glutamate 5-semialdehyde + L-Glutamate in the cytosol. Acetylornithine transaminase (EC 2.6.1.11), encoded by WP_020657513.1 or WP_020660341.1.
- N-Acetyl-L-glutamate 5-semialdehyde + H2O => Acetate + L-Glutamate 5-semialdehyde in the cytosol. N-acetylornithine deacetylase, encoded by WP_020659758.1 or WP_020660820.1 or WP_084470245.1.
- L-Glutamate 5-semialdehyde => 1-Pyrroline-5-carboxylate + H+ + H2O in the cytosol. L-glutamate 5-semialdehyde dehydratase (spontaneous), spontaneous (no gene).
- 1-Pyrroline-5-carboxylate + 2 H2O + NAD+ => L-Glutamate + H+ + NADH in the cytosol. 1-pyrroline-5-carboxylate dehydrogenase (EC 1.5.1.12), encoded by WP_020658046.1 or WP_020658771.1.
- ATP + L-Glutamate => ADP + L-Glutamate 5-phosphate in the cytosol. Glutamate 5-kinase (EC 2.7.2.11), encoded by WP_020660985.1.
- L-Glutamate 5-phosphate + H+ + NADPH => L-Glutamate 5-semialdehyde + NADP+ + Phosphate in the cytosol. Glutamate-5-semialdehyde dehydrogenase (EC 1.2.1.41), encoded by WP_020661341.1.
- L-Glutamate 5-phosphate + H+ + NADH => L-Glutamate 5-semialdehyde + NAD+ + Phosphate in the cytosol. Glutamate 5 semialdehyde dehydrogenase (EC 1.2.1.41), encoded by WP_020661341.1.
- 1-Pyrroline-5-carboxylate + 2 H+ + NADPH => NADP+ + L-Proline in the cytosol. Pyrroline-5-carboxylate reductase (EC 1.5.1.2), encoded by WP_020662952.1.
- FAD + L-Proline => 1-Pyrroline-5-carboxylate + FADH2 + H+ in the cytosol. Proline dehydrogenase (EC 1.5.99.8), encoded by WP_020658047.1 or WP_020658771.1.
- 1-Pyrroline-5-carboxylate + 2 H+ + NADH => NAD+ + L-Proline in the cytosol. Pyrroline-5-carboxylate reductase(nadh) (EC 1.5.99.8), encoded by WP_020662952.1.
- H2O + NAD+ + Succinic semialdehyde => 2 H+ + NADH + Succinate in the cytosol. Succinate-semialdehyde dehydrogenase (NAD) (EC 1.2.1.24), encoded by WP_020657509.1 or WP_020659534.1 or WP_020665072.1 or (WP_020657509.1 and WP_020657866.1).
- H2O + NADP+ + Succinic semialdehyde => 2 H+ + NADPH + Succinate in the cytosol. Succinate-semialdehyde dehydrogenase (NADP) (EC 1.2.1.79), encoded by WP_020657509.1 or WP_020657866.1 or WP_020659222.1 or WP_020659534.1 or WP_020661366.1 or WP_020662347.1 or WP_020665072.1 or (WP_020657509.1 and WP_020657866.1).
- L-Arginine + Pyruvate <=> L-Alanine + 2-Oxoarginine in the cytosol. L Arginine pyruvate transaminase (EC 2.6.1.84), encoded by WP_027928147.1.
- H+ + 2-Oxoarginine => CO2 + 4-Guanidinobutanal in the cytosol. Oxoarginine decarboxylase (EC 4.1.1.75), encoded by WP_034289950.1.
- H2O + NAD+ + 4-Guanidinobutanal => 2 H+ + NADH + 4 Guanidinobutanoate in the cytosol. 4 Guanidinobutanoate (EC 1.2.1.54), encoded by WP_020664696.1.
- H2O + 4 Guanidinobutanoate => 4-Aminobutanoate + Urea in the cytosol. 4-Guanidinobutanoate amidinohydrolase (EC 3.5.3.7), encoded by WP_020658014.1.
- Ornithine => Ammonium + L-Proline in the cytosol. Ornithine cyclodeaminase (EC 4.3.1.12), encoded by WP_020657364.1 or WP_084470096.1.
- H+ + Ornithine => CO2 + Putrescine in the cytosol. Ornithine Decarboxylase (EC 4.1.1.17), encoded by WP_027927981.1.
- 2-Oxoglutarate + Ornithine => L-Glutamate + L-Glutamate 5-semialdehyde in the cytosol. Ornithine transaminase (EC 2.6.1.13), encoded by WP_020658062.1.
- H2O + L-Prolinylglycine => Glycine + L-Proline in the cytosol. Aminopeptidase (pro-gly), encoded by WP_020657628.1.
- 2 ATP + L-Glutamine + H2O + Bicarbonate => 2 ADP + Carbamoyl phosphate + L-Glutamate + 2 H+ + Phosphate in the cytosol. Carbamoyl-phosphate synthase (glutamine-hydrolysing) (EC 6.3.5.5), encoded by WP_020658113.1.
- Glutathionylspermidine + H2O => Reduced glutathione + Spermidine in the cytosol. Glutathionylspermidine amidase (EC 3.5.1.-, 3.5.1.78), encoded by WP_020663416.1.
- ATP + Reduced glutathione + Spermidine => ADP + Glutathionylspermidine + H+ + Phosphate in the cytosol. Glutathionylspermidine synthetase (EC 6.3.1.8, 6.3.1.9), encoded by WP_020663416.1.